D-alanine biosynthesis in Anaerobiospirillum thomasii

Class: Amino-acid biosynthesis. Proteins placed by automatic annotation (unreviewed entries).

Sub-pathway: D-alanine from L-alanine
Step 1 of 1: alanine racemase (EC 5.1.1.1). Genes: alr (NCTC13093_00172, A0A2X0V2R0)
  L-alanine = D-alanine [RHEA:20249]
